Menaquinone biosynthesis in Thiemannella venezuelensis

Class: Quinol/quinone metabolism. Proteins placed by automatic annotation (unreviewed entries).

Sub-pathway: menaquinol from 1,4-dihydroxy-2-naphthoate
Step 1 of 2: 1,4-dihydroxy-2-naphthoate polyprenyltransferase (EC 2.5.1.74). Genes: menA (FHS22_005011, A0A841D664)
  an all-trans-polyprenyl diphosphate + 1,4-dihydroxy-2-naphthoate + H(+) = a 2-demethylmenaquinol + CO2 + diphosphate [RHEA:26478]
Step 2 of 2: demethylmenaquinone methyltransferase (EC 2.1.1.163). Genes: menG (FHS22_000449, A0A841CTQ9)
  a 2-demethylmenaquinol + S-adenosyl-L-methionine = a menaquinol + S-adenosyl-L-homocysteine + H(+) [RHEA:42640]

Not placed at a step:
Member: o-succinylbenzoate synthase (EC 4.2.1.113). Genes: menC (FHS22_006292, A0A841DAG0)
  (1R,6R)-6-hydroxy-2-succinyl-cyclohexa-2,4-diene-1-carboxylate = 2-succinylbenzoate + H2O [RHEA:10196]
Member: 2-succinyl-5-enolpyruvyl-6-hydroxy-3-cyclohexene-1-carboxylic-acid synthase (EC 2.2.1.9). Genes: menD (FHS22_006291, A0A841DBX5)
  isochorismate + 2-oxoglutarate + H(+) = 5-enolpyruvoyl-6-hydroxy-2-succinyl-cyclohex-3-ene-1-carboxylate + CO2 [RHEA:25593]
Member: 1,4-dihydroxy-2-naphthoyl-CoA synthase (EC 4.1.3.36). Genes: menB (FHS22_002925, A0A841D673)
  2-succinylbenzoyl-CoA + H(+) = 1,4-dihydroxy-2-naphthoyl-CoA + H2O [RHEA:26562]
Other members. Genes: FHS22_001197 (A0A841D0M3), FHS22_005264 (A0A841DAW3)
